MapMan bin: External stimuli response > pathogen > pattern-triggered immunity (PTI) network > bacterial elicitor response > FLS2-BAK1 flagellin receptor complex
Species: Zea mays
Database: MapMan bin assignment (MapMan store resource 537)
Identifier: 26.9.1.1.1
Parent bin: External stimuli response > pathogen > pattern-triggered immunity (PTI) network > bacterial elicitor response
Child terms with annotated genes: External stimuli response > pathogen > pattern-triggered immunity (PTI) network > bacterial elicitor response > FLS2-BAK1 flagellin receptor complex > flagellin receptor protein kinase component (FLS2) (1); External stimuli response > pathogen > pattern-triggered immunity (PTI) network > bacterial elicitor response > FLS2-BAK1 flagellin receptor complex > co-receptor kinase component (BAK1) (5); External stimuli response > pathogen > pattern-triggered immunity (PTI) network > bacterial elicitor response > FLS2-BAK1 flagellin receptor complex > dynamically associated protein kinase (BIK1) (3)

External stimuli response > pathogen > pattern-triggered immunity (PTI) network > bacterial elicitor response > FLS2-BAK1 flagellin receptor complex > flagellin receptor protein kinase component (FLS2) (1):
- LOC103645931 (LRR receptor-like serine/threonine-protein kinase FLS2)

External stimuli response > pathogen > pattern-triggered immunity (PTI) network > bacterial elicitor response > FLS2-BAK1 flagellin receptor complex > co-receptor kinase component (BAK1) (5):
- LOC100382052 (Somatic embryogenesis receptor kinase 2)
- LOC103641205 (somatic embryogenesis receptor kinase 2-like)
- LOC542015 (somatic embryogenesis receptor-like kinase 1)
- LOC542016 (somatic embryogenesis receptor-like kinase 2)
- LOC542670 (somatic embryogenesis receptor-like kinase 3)

External stimuli response > pathogen > pattern-triggered immunity (PTI) network > bacterial elicitor response > FLS2-BAK1 flagellin receptor complex > dynamically associated protein kinase (BIK1) (3):
LOC100274061 LOC100279389 LOC100285589
